D-Arginine and D-ornithine metabolism in Pandoraea fibrosis
Subsystem of 1891094.4 (emmamglass/ProbioticsAndWomensHealth), a genome-scale metabolic model of Pandoraea fibrosis. It holds 4 reactions and 2 genes.
The model file names no subsystems; reactions are grouped by the subsystem or pathway that their identifiers have in BiGG, VMH, KEGG or MetaCyc, so a group may be only a fragment of its pathway.
Identifiers like pfib:PI93_002205 are KEGG genes, often of other species, which seem to stand in for this genome's matching genes.

1. D-Arginine:2-oxoglutarate aminotransferase (rxn06281_c), EC 2.6.1.21
   D-Arginine + 2-Oxo acid <-> 2-Oxo-5-guanidinopentanoate + D-Amino acid  (cytosol)
   Genes: pfib:PI93_002205

2. D-Ornithine:2-oxoglutarate aminotransferase (rxn06168_c), EC 2.6.1.21
   D-Ornithine + 2-Oxo acid <-> 2-Oxo-5-aminovalerate + D-Amino acid  (cytosol)
   Genes: pfib:PI93_002205

3. D-Arginine:oxygen oxidoreductase (deaminating) (rxn02091_c), EC 1.4.3.3
   H2O + O2 + D-Arginine -> 2-Oxo-5-guanidinopentanoate + NH3 + H2O2  (cytosol)
   Genes: pfib:PI93_002435

4. D-Ornithine:oxygen oxidoreductase (deaminating) (rxn01778_c), EC 1.4.3.3
   H2O + O2 + D-Ornithine -> 2-Oxo-5-aminovalerate + NH3 + H2O2  (cytosol)
   Genes: pfib:PI93_002435